Pentose phosphate pathway - Leminorella richardii
KEGG pathway lri00030
Organism: Leminorella richardii (Prokaryotes > Bacteria > Enterobacteria > Leminorella)
Genes are placed on KEGG's reference pathway by orthology. The organism may not use every step.
Class: Metabolism > Carbohydrate metabolism

The pentose phosphate pathway is a process of glucose turnover that produces NADPH as reducing equivalents and pentoses as essential parts of nucleotides. There are two different phases in the pathway. One is irreversible oxidative phase in which glucose-6P is converted to ribulose-5P by oxidative decarboxylation, and NADPH is generated. The other is reversible non-oxidative phase in which phosphorylated sugars are interconverted to generate xylulose-5P, ribulose-5P, and ribose-5P. Phosphoribosyl pyrophosphate (PRPP) formed from ribose-5P is an activated compound used in the biosynthesis of histidine and purine/pyrimidine nucleotides. This pathway map also shows the Entner-Doudoroff pathway where 6-P-gluconate is dehydrated and then cleaved into pyruvate and glyceraldehyde-3P.

Pentose phosphate pathway (Pentose phosphate cycle) (module M00004, complete in this genome):
Step 1: beta-D-Glucose 6-phosphate => D-Glucono-1,5-lactone 6-phosphate. beta-D-Glucose 6-phosphate + NADP+ <=> D-Glucono-1,5-lactone 6-phosphate + NADPH + H+ (R02736, EC 1.1.1.363, 1.1.1.49). Catalysed by glucose-6-phosphate 1-dehydrogenase: zwf_1 (NCTC12151_01980). Alternatively: beta-D-Glucose 6-phosphate + NAD+ <=> D-Glucono-1,5-lactone 6-phosphate + NADH + H+ (R10907, EC 1.1.1.363). Catalysed by glucose-6-phosphate 1-dehydrogenase: zwf_1.
Step 2: D-Glucono-1,5-lactone 6-phosphate => 6-Phospho-D-gluconate. D-Glucono-1,5-lactone 6-phosphate + H2O <=> 6-Phospho-D-gluconate (R02035, EC 3.1.1.31). Catalysed by 6-phosphogluconolactonase: pgl (NCTC12151_01979).
Step 3: 6-Phospho-D-gluconate => D-Ribulose 5-phosphate. 6-Phospho-D-gluconate + NADP+ <=> D-Ribulose 5-phosphate + CO2 + NADPH + H+ (R01528, EC 1.1.1.44). Catalysed by 6-phosphogluconate dehydrogenase: gnd (NCTC12151_01338). Alternatively: 6-Phospho-D-gluconate + NAD+ <=> D-Ribulose 5-phosphate + CO2 + NADH + H+ (R10221, EC 1.1.1.343). Catalysed by 6-phosphogluconate dehydrogenase: gnd.
Step 4: D-Ribulose 5-phosphate <=> D-Xylulose 5-phosphate (R01529, EC 5.1.3.1). Catalysed by ribulose-phosphate 3-epimerase: rpe (NCTC12151_00271).
Step 5: From the product of step 3: D-Ribulose 5-phosphate <=> D-Ribose 5-phosphate. D-Ribose 5-phosphate <=> D-Ribulose 5-phosphate (R01056, EC 5.3.1.6). Catalysed by ribose 5-phosphate isomerase A: rpiA_2 (NCTC12151_00545); ribose 5-phosphate isomerase B: rpiB (NCTC12151_02847).
Step 6: D-Ribose 5-phosphate + D-Xylulose 5-phosphate <=> Sedoheptulose 7-phosphate + D-Glyceraldehyde 3-phosphate. Sedoheptulose 7-phosphate + D-Glyceraldehyde 3-phosphate <=> D-Ribose 5-phosphate + D-Xylulose 5-phosphate (R01641, EC 2.2.1.1). Catalysed by transketolase: tktB (NCTC12151_00258), dxs_1 (NCTC12151_00259), tktA_1 (NCTC12151_00534), tktA_2 (NCTC12151_02849).
Step 7: Sedoheptulose 7-phosphate + D-Glyceraldehyde 3-phosphate <=> D-Erythrose 4-phosphate + D-Fructose 6-phosphate (R08575, EC 2.2.1.2). Catalysed by transaldolase: talB (NCTC12151_02682), talA (NCTC12151_02848).
Step 8: D-Erythrose 4-phosphate + D-Xylulose 5-phosphate <=> D-Fructose 6-phosphate + D-Glyceraldehyde 3-phosphate. D-Fructose 6-phosphate + D-Glyceraldehyde 3-phosphate <=> D-Erythrose 4-phosphate + D-Xylulose 5-phosphate (R01067, EC 2.2.1.1). Catalysed by transketolase: tktB, dxs_1, tktA_1, tktA_2.
Step 9: D-Fructose 6-phosphate <=> alpha-D-Glucose 6-phosphate. alpha-D-Glucose 6-phosphate <=> D-Fructose 6-phosphate (R13199, EC 5.3.1.9). Catalysed by glucose-6-phosphate isomerase: pgi (NCTC12151_00435).
Step 10: alpha-D-Glucose 6-phosphate <=> beta-D-Glucose 6-phosphate (R02739, EC 5.3.1.9). Catalysed by glucose-6-phosphate isomerase: pgi.

Entner-Doudoroff pathway, glucose-6P => glyceraldehyde-3P + pyruvate (module M00008, complete in this genome):
Step 1: beta-D-Glucose 6-phosphate => D-Glucono-1,5-lactone 6-phosphate. Reaction R02736 (zwf_1), as in step 1 of module M00004.
Step 2: D-Glucono-1,5-lactone 6-phosphate => 6-Phospho-D-gluconate. Reaction R02035 (pgl), as in step 2 of module M00004.
Step 3: 6-Phospho-D-gluconate => 2-Dehydro-3-deoxy-6-phospho-D-gluconate. 6-Phospho-D-gluconate <=> 2-Dehydro-3-deoxy-6-phospho-D-gluconate + H2O (R02036, EC 4.2.1.12). Catalysed by phosphogluconate dehydratase: ilvD_2 (NCTC12151_03548).
Step 4: 2-Dehydro-3-deoxy-6-phospho-D-gluconate <=> D-Glyceraldehyde 3-phosphate + Pyruvate (R05605, EC 4.1.2.14). Catalysed by 2-dehydro-3-deoxyphosphogluconate aldolase / (4S)-4-hydroxy-2-oxoglutarate aldolase: eda_1 (NCTC12151_00742), eda_2 (NCTC12151_01978).

Formaldehyde assimilation, ribulose monophosphate pathway (module M00345, partly present):
Step 1: D-Ribulose 5-phosphate + Formaldehyde <=> D-arabino-Hex-3-ulose 6-phosphate. Reaction R05338. No gene is listed for this step.
Step 2: D-arabino-Hex-3-ulose 6-phosphate <=> D-Fructose 6-phosphate. Reaction R05339. No gene is listed for this step.
Step 3: D-Fructose 6-phosphate => D-Fructose 1,6-bisphosphate. ATP + D-Fructose 6-phosphate <=> ADP + D-Fructose 1,6-bisphosphate (R00756, EC 2.7.1.11). Catalysed by 6-phosphofructokinase 1: pfkA (NCTC12151_00158).
Step 4: D-Fructose 1,6-bisphosphate <=> D-Glyceraldehyde 3-phosphate. D-Fructose 1,6-bisphosphate <=> Glycerone phosphate + D-Glyceraldehyde 3-phosphate (R01068, EC 4.1.2.13). Catalysed by fructose-bisphosphate aldolase, class II: fbaA (NCTC12151_00536), kbaY (NCTC12151_00812).

Further reactions:
* D-Ribose 5-phosphate <=> 5-Phospho-alpha-D-ribose 1-diphosphate. ATP + D-Ribose 5-phosphate <=> AMP + 5-Phospho-alpha-D-ribose 1-diphosphate (R01049, EC 2.7.6.1). Catalysed by ribose-phosphate pyrophosphokinase: prs (NCTC12151_02043).
* 2-Dehydro-3-deoxy-D-gluconate => 2-Dehydro-3-deoxy-6-phospho-D-gluconate. ATP + 2-Dehydro-3-deoxy-D-gluconate <=> ADP + 2-Dehydro-3-deoxy-6-phospho-D-gluconate (R01541, EC 2.7.1.45). Catalysed by 2-dehydro-3-deoxygluconokinase: ydjH (NCTC12151_00173).
* D-Fructose 1,6-bisphosphate => D-Fructose 6-phosphate. D-Fructose 1,6-bisphosphate + H2O <=> D-Fructose 6-phosphate + Orthophosphate (R00762, EC 3.1.3.11). Catalysed by fructose-1,6-bisphosphatase II: glpX (NCTC12151_00095); fructose-1,6-bisphosphatase I: fbp (NCTC12151_03073).
* alpha-D-Glucose 6-phosphate <=> beta-D-Fructose 6-phosphate (R02740, EC 5.3.1.9). Catalysed by glucose-6-phosphate isomerase: pgi.
* D-Gluconic acid => 6-Phospho-D-gluconate. ATP + D-Gluconic acid <=> ADP + 6-Phospho-D-gluconate (R01737, EC 2.7.1.12). Catalysed by gluconokinase: gntK_1 (NCTC12151_03550), gntK_2 (NCTC12151_03554); gluconokinase: glpK_3 (NCTC12151_00747).
* D-Gluconic acid <=> 2-Keto-D-gluconic acid. D-Gluconic acid + NADP+ <=> 2-Keto-D-gluconic acid + NADPH + H+ (R01739, EC 1.1.1.215). Catalysed by glyoxylate/hydroxypyruvate/2-ketogluconate reductase: ghrB (NCTC12151_00016).
* D-Gluconic acid => 2-Keto-D-gluconic acid. D-Gluconic acid + FAD <=> 2-Keto-D-gluconic acid + FADH2 (R01741, EC 1.1.99.3). Catalysed by gluconate 2-dehydrogenase alpha chain: NCTC12151_00132; gluconate 2-dehydrogenase gamma chain: NCTC12151_00131; gluconate 2-dehydrogenase (acceptor) , cytochrome c subunit: NCTC12151_00133.
* D-Ribose <=> D-Ribose 5-phosphate. ATP + D-Ribose <=> ADP + D-Ribose 5-phosphate (R01051, EC 2.7.1.15). Catalysed by ribokinase: rbsK_2 (NCTC12151_03151).
* alpha-D-Ribose 1-phosphate <=> D-Ribose 5-phosphate (R01057, EC 5.4.2.2, 5.4.2.7). Catalysed by phosphoglucomutase: pgm (NCTC12151_02203); phosphopentomutase: deoB (NCTC12151_02569).
* 2-Deoxy-D-ribose 1-phosphate <=> 2-Deoxy-D-ribose 5-phosphate (R02749, EC 5.4.2.7). Catalysed by phosphopentomutase: deoB.
* 2-Deoxy-D-ribose 5-phosphate <=> D-Glyceraldehyde 3-phosphate. 2-Deoxy-D-ribose 5-phosphate <=> D-Glyceraldehyde 3-phosphate + Acetaldehyde (R01066, EC 4.1.2.4). Catalysed by deoxyribose-phosphate aldolase: deoC2 (NCTC12151_00905), deoC (NCTC12151_02565).
* Deoxyribose <=> 2-Deoxy-D-ribose 5-phosphate. 2-Deoxy-D-ribose 5-phosphate + ADP <=> Deoxyribose + ATP (R02750, EC 2.7.1.15). Catalysed by ribokinase: rbsK_2.

Modules complete in this genome:
* Glucuronate degradation, glucuronate => pyruvate + glyceraldehyde-3P (M00061)
* Pentose phosphate pathway (Pentose phosphate cycle) (M00004)
* PRPP biosynthesis, ribose-5P => PRPP (M00005)
* Pentose phosphate pathway, oxidative phase, glucose-6P => ribulose-5P (M00006)
* Pentose phosphate pathway, non-oxidative phase, fructose-6P => ribose-5P (M00007)
* Entner-Doudoroff pathway, glucose-6P => glyceraldehyde-3P + pyruvate (M00008)
* Galacturonate degradation, bacteria, galacturonate => pyruvate + glyceraldehyde-3P (M00631)
